Pyrimidine catabolism in Paraburkholderia fungorum
Subsystem of Paraburkholderia_fungorum_MAG_07_testmultiplegenomes (TheMEMOLab/SalmonMicrobialGenomeAtlas_SMGA), a genome-scale metabolic model of Paraburkholderia fungorum. It holds 17 reactions and 17 genes.

reaction | equation | compartment | EC | gene rule | PMID
ATP:2-deoxy-5-hydroxymethylcytidine-5-diphosphate phosphotransferase | 2-Deoxy-5-hydroxymethylcytidine-5-diphosphate + ATP <=> 2-Deoxy-5-hydroxymethylcytidine-5-triphosphate + ADP | cytosol | - | Paraburkholderia_fungorum_MAG_07__testmultiplegenomes.RAST.CDS.4587 | -
Cytosine Deaminase | cytosine + H2O + H+ => Ammonium + uracil | cytosol | 3.5.4.1 | Paraburkholderia_fungorum_MAG_07__testmultiplegenomes.RAST.CDS.4405 or Paraburkholderia_fungorum_MAG_07__testmultiplegenomes.RAST.CDS.4439 | -
Dihydropyrimidinase (5, 6-Dihydrouracil) | 5,6-dihydrouracil + H2O => N-carbamoyl-beta-alaninate + H+ | cytosol | 3.5.2.2 | Paraburkholderia_fungorum_MAG_07__testmultiplegenomes.RAST.CDS.4329 or Paraburkholderia_fungorum_MAG_07__testmultiplegenomes.RAST.CDS.5615 | -
B-Ureidopropionase | N-carbamoyl-beta-alaninate + H2O + 2 H+ => beta-alanine + CO2 + Ammonium | cytosol | 3.5.1.6 | Paraburkholderia_fungorum_MAG_07__testmultiplegenomes.RAST.CDS.7276 or Paraburkholderia_fungorum_MAG_07__testmultiplegenomes.RAST.CDS.4017 or Paraburkholderia_fungorum_MAG_07__testmultiplegenomes.RAST.CDS.3823 or Paraburkholderia_fungorum_MAG_07__testmultiplegenomes.RAST.CDS.4325 | -
Dihydropyrimidinase (Dihydrothymine) | 5,6-dihydrothymine + H2O => 3-Ureidoisobutyrate + H+ | cytosol | 3.5.2.2 | Paraburkholderia_fungorum_MAG_07__testmultiplegenomes.RAST.CDS.5615 or Paraburkholderia_fungorum_MAG_07__testmultiplegenomes.RAST.CDS.4329 | -
Beta-Ureidopropionase (D-3-Amino-Isobutanoate Forming) | 3-Ureidoisobutyrate + H2O + 2 H+ => D-3-Amino-isobutanoate + CO2 + Ammonium | cytosol | - | Paraburkholderia_fungorum_MAG_07__testmultiplegenomes.RAST.CDS.3823 or Paraburkholderia_fungorum_MAG_07__testmultiplegenomes.RAST.CDS.4325 or Paraburkholderia_fungorum_MAG_07__testmultiplegenomes.RAST.CDS.7276 or Paraburkholderia_fungorum_MAG_07__testmultiplegenomes.RAST.CDS.4017 | -
DUTP Diphosphatase | dUTP + H2O => dUMP + H+ + Diphosphate | cytosol | 3.6.1.-, 3.6.1.23, 3.6.1.9 | Paraburkholderia_fungorum_MAG_07__testmultiplegenomes.RAST.CDS.7035 | -
5-Nucleotidase (dUMP) | dUMP + H2O => Deoxyuridine + phosphate | cytosol | 3.1.3.5, 3.1.3.89 | Paraburkholderia_fungorum_MAG_07__testmultiplegenomes.RAST.CDS.8028 or Paraburkholderia_fungorum_MAG_07__testmultiplegenomes.RAST.CDS.8028 or Paraburkholderia_fungorum_MAG_07__testmultiplegenomes.RAST.CDS.4912 or Paraburkholderia_fungorum_MAG_07__testmultiplegenomes.RAST.CDS.6641 | -
5-Methylcytosine aminohydrolase | 5-Methylcytosine + H2O + H+ => Ammonium + Thymine | cytosol | - | Paraburkholderia_fungorum_MAG_07__testmultiplegenomes.RAST.CDS.4405 or Paraburkholderia_fungorum_MAG_07__testmultiplegenomes.RAST.CDS.4439 | -
5-Nucleotidase (dCMP) | dCMP + H2O => Deoxycytidine + phosphate | cytosol | 3.1.3.5, 3.1.3.89 | Paraburkholderia_fungorum_MAG_07__testmultiplegenomes.RAST.CDS.8028 or Paraburkholderia_fungorum_MAG_07__testmultiplegenomes.RAST.CDS.4912 or Paraburkholderia_fungorum_MAG_07__testmultiplegenomes.RAST.CDS.6641 | -
Deoxycytidine Deaminase | Deoxycytidine + H2O + H+ => Deoxyuridine + Ammonium | cytosol | 3.5.4.5 | Paraburkholderia_fungorum_MAG_07__testmultiplegenomes.RAST.CDS.991 | -
5-Nucleotidase (CMP) | CMP + H2O => Cytidine + phosphate | cytosol | 3.1.3.5, 3.1.3.91 | Paraburkholderia_fungorum_MAG_07__testmultiplegenomes.RAST.CDS.6641 or Paraburkholderia_fungorum_MAG_07__testmultiplegenomes.RAST.CDS.4912 or Paraburkholderia_fungorum_MAG_07__testmultiplegenomes.RAST.CDS.8028 | -
Cytidine Deaminase | Cytidine + H2O + H+ => Ammonium + Uridine | cytosol | 3.5.4.5 | Paraburkholderia_fungorum_MAG_07__testmultiplegenomes.RAST.CDS.991 | -
5-Nucleotidase (dTMP) | dTMP + H2O => phosphate + Thymidine | cytosol | 3.1.3.35, 3.1.3.5, 3.1.3.89 | Paraburkholderia_fungorum_MAG_07__testmultiplegenomes.RAST.CDS.6641 or Paraburkholderia_fungorum_MAG_07__testmultiplegenomes.RAST.CDS.4912 or Paraburkholderia_fungorum_MAG_07__testmultiplegenomes.RAST.CDS.8028 | -
P1,P4-Bis(5-nucleosyl)-tetraphosphate nucleotidohydrolase | H2O + P1,P4-Bis(5-uridyl) tetraphosphate; UppppU <=> 2 H+ + UMP + UTP | cytosol | - | Paraburkholderia_fungorum_MAG_07__testmultiplegenomes.RAST.CDS.899 | -
5-Nucleotidase (UMP) | H2O + UMP => phosphate + Uridine | cytosol | 3.1.3.5 | Paraburkholderia_fungorum_MAG_07__testmultiplegenomes.RAST.CDS.6641 or Paraburkholderia_fungorum_MAG_07__testmultiplegenomes.RAST.CDS.4912 or Paraburkholderia_fungorum_MAG_07__testmultiplegenomes.RAST.CDS.8028 | -
5, 6-Dihydrouracil:NAD+ Oxidoreductase | 5,6-dihydrouracil + NAD+ => H+ + NADH + uracil | cytosol | - | Paraburkholderia_fungorum_MAG_07__testmultiplegenomes.RAST.CDS.4327 or Paraburkholderia_fungorum_MAG_07__testmultiplegenomes.RAST.CDS.4326 | -